Pyridoxine 5'-phosphate biosynthesis in Rufibacter ruber

Class: Cofactor biosynthesis. Proteins placed by automatic annotation (unreviewed entries).

Sub-pathway: pyridoxine 5'-phosphate from D-erythrose 4-phosphate
Step 5 of 5: pyridoxine 5'-phosphate synthase (EC 2.6.99.2). Genes: pdxJ (FHS90_002426, A0A839GTH1)
  3-amino-2-oxopropyl phosphate + 1-deoxy-D-xylulose 5-phosphate = pyridoxine 5'-phosphate + phosphate + 2 H2O + H(+) [RHEA:15265]
